Pathways in cancer - Echinops telfairi (small Madagascar hedgehog) (part 2 of 2)
KEGG pathway etf05200
Organism: Echinops telfairi (small Madagascar hedgehog) (Eukaryotes > Animals > Mammals > other Eutheria)
The steps and any description are KEGG's general ones. This genome's genes are matched to them by orthology.

Genes:
NFKB2 (101654694): nuclear factor NF-kappa-B p100 subunit isoform X2 [K04469]
RAD51 (101661444): DNA repair protein RAD51 [K04482]
TCF7L1 (101655177): transcription factor 7-like 1 [K04490]
TCF7L2 (101657493): transcription factor 7-like 2 isoform X1 [K04491]
LEF1 (101645834): lymphoid enhancer-binding factor 1 [K04492]
CTBP1 (101647375): C-terminal-binding protein 1 [K04496; EC 1.1.1.428]
CTBP2 (101653846): C-terminal-binding protein 2 isoform X1 [K04496; EC 1.1.1.428]
CREBBP (101641939): CREB-binding protein [K04498; EC 2.3.1.48]
EP300 (101647070): histone acetyltransferase p300 isoform X2 [K04498; EC 2.3.1.48]
SMAD2 (101642964): mothers against decapentaplegic homolog 2 isoform X1 [K04500]
SMAD4 (101648760): mothers against decapentaplegic homolog 4 [K04501]
CCND1 (101657154): G1/S-specific cyclin-D1 [K04503]
PPARD (101658317): peroxisome proliferator-activated receptor delta [K04504]
RHOA (101662299): transforming protein RhoA [K04513]
ROCK1 (101642345): rho-associated protein kinase 1 isoform X1 [K04514; EC 2.7.11.39]
CAMK2B (101638605): calcium/calmodulin-dependent protein kinase type II subunit beta isoform X1 [K04515; EC 2.7.11.17]
CAMK2G (101644337): calcium/calmodulin-dependent protein kinase type II subunit gamma [K04515; EC 2.7.11.17]
CAMK2D (101651457): calcium/calmodulin-dependent protein kinase type II subunit delta isoform X3 [K04515; EC 2.7.11.17]
CAMK2A (101664486): calcium/calmodulin-dependent protein kinase type II subunit alpha isoform X1 [K04515; EC 2.7.11.17]
GNB1 (101650965): guanine nucleotide-binding protein G(I)/G(S)/G(T) subunit beta-1 [K04536]
GNB2 (101648866): guanine nucleotide-binding protein G(I)/G(S)/G(T) subunit beta-2 [K04537]
GNB4 (101642783): guanine nucleotide-binding protein subunit beta-4 [K04538]
GNB5 (101663735): guanine nucleotide-binding protein subunit beta-5 [K04539]
GNG3 (115871448): guanine nucleotide-binding protein G(I)/G(S)/G(O) subunit gamma-3 [K04540]
GNG4 (101643112): guanine nucleotide-binding protein G(I)/G(S)/G(O) subunit gamma-4 [K04541]
101659312: guanine nucleotide-binding protein G(I)/G(S)/G(O) subunit gamma-5-like [K04542]
101661086: guanine nucleotide-binding protein G(I)/G(S)/G(O) subunit gamma-5 [K04542]
115868780: guanine nucleotide-binding protein G(I)/G(S)/G(O) subunit gamma-5-like [K04542]
115869401: guanine nucleotide-binding protein G(I)/G(S)/G(O) subunit gamma-5-like [K04542]
115869664: guanine nucleotide-binding protein G(I)/G(S)/G(O) subunit gamma-5-like [K04542]
115869972: guanine nucleotide-binding protein G(I)/G(S)/G(O) subunit gamma-5 [K04542]
115871023: guanine nucleotide-binding protein G(I)/G(S)/G(O) subunit gamma-5-like [K04542]
115872076: guanine nucleotide-binding protein G(I)/G(S)/G(O) subunit gamma-5-like [K04542]
115873712: guanine nucleotide-binding protein G(I)/G(S)/G(O) subunit gamma-5-like [K04542]
GNG7 (115873058): guanine nucleotide-binding protein G(I)/G(S)/G(O) subunit gamma-7 [K04543]
115868657: guanine nucleotide-binding protein G(I)/G(S)/G(O) subunit gamma-8-like [K04544]
GNG8 (115870368): guanine nucleotide-binding protein G(I)/G(S)/G(O) subunit gamma-8 [K04544]
GNG10 (115871976): guanine nucleotide-binding protein G(I)/G(S)/G(O) subunit gamma-10 [K04545]
GNG11 (101646564): guanine nucleotide-binding protein G(I)/G(S)/G(O) subunit gamma-11 [K04546]
GNG13 (101653350): guanine nucleotide-binding protein G(I)/G(S)/G(O) subunit gamma-13 [K04547]
GNGT1 (101646247): guanine nucleotide-binding protein G(T) subunit gamma-T1 [K04548]
GNGT2 (115872861): guanine nucleotide-binding protein G(I)/G(S)/G(O) subunit gamma-T2 [K04549]
BCL2L1 (101644838): bcl-2-like protein 1 isoform X1 [K04570]
101659262: bcl-2-like protein 1 [K04570]
GNAI2 (101641371): guanine nucleotide-binding protein G(i) subunit alpha-2 isoform X1 [K04630]
GNAI3 (101643144): guanine nucleotide-binding protein G(i) subunit alpha-3 [K04630]
GNAI1 (101658651): guanine nucleotide-binding protein G(i) subunit alpha-1 [K04630]
101650626: neuroendocrine secretory protein 55 [K04632]
101654894: guanine nucleotide-binding protein G(s) subunit alpha [K04632]
101637893: guanine nucleotide-binding protein G(q) subunit alpha [K04634]
GNA11 (101648105): guanine nucleotide-binding protein subunit alpha-11 [K04635]
GNA13 (101645418): guanine nucleotide-binding protein subunit alpha-13 [K04639]
BMP4 (101653730): bone morphogenetic protein 4 [K04662]
TGFBR1 (101652427): TGF-beta receptor type-1 [K04674; EC 2.7.11.30]
SP1 (101656971): transcription factor Sp1 [K04684]
101653356: cyclin-dependent kinase 4 inhibitor B [K04685]
IFNG (101644328): interferon gamma [K04687]
RPS6KB2 (101652873): ribosomal protein S6 kinase beta-2 [K04688; EC 2.7.11.1]
RPS6KB1 (101653358): ribosomal protein S6 kinase beta-1 isoform X1 [K04688; EC 2.7.11.1]
STAT3 (101656698): signal transducer and activator of transcription 3 isoform X2 [K04692]
PIM1 (101659023): serine/threonine-protein kinase pim-1 [K04702; EC 2.7.11.1]
CBL (101649648): E3 ubiquitin-protein ligase CBL [K04707; EC 2.3.2.27]
XIAP (101662600): E3 ubiquitin-protein ligase XIAP [K04725; EC 2.3.2.27]
BID (101659226): BH3-interacting domain death agonist [K04726]
NFKBIA (101656238): NF-kappa-B inhibitor alpha [K04734]
RELA (101663870): transcription factor p65 [K04735]
CSF2RB (101639189): cytokine receptor common subunit beta [K04738]
IL6R (101661680): interleukin-6 receptor subunit alpha [K05055]
IL6ST (101646676): interleukin-6 receptor subunit beta isoform X2 [K05060]
CSF3R (101655661): granulocyte colony-stimulating factor receptor [K05061]
IL12RB1 (101642724): LOW QUALITY PROTEIN: interleukin-12 receptor subunit beta-1 [K05063]
IL12RB2 (101660111): interleukin-12 receptor subunit beta-2 [K05064]
IL23R (101643462): interleukin-23 receptor [K05065]
IL5RA (101658950): interleukin-5 receptor subunit alpha [K05067]
IL2RA (101638943): interleukin-2 receptor subunit alpha [K05068]
IL2RB (101664105): interleukin-2 receptor subunit beta [K05069]
IL2RG (101657280): LOW QUALITY PROTEIN: cytokine receptor common subunit gamma [K05070]
IL4R (101647853): interleukin-4 receptor subunit alpha isoform X1 [K05071]
IL7R (101647050): interleukin-7 receptor subunit alpha [K05072]
IL15RA (101638625): interleukin-15 receptor subunit alpha [K05074]
IL13RA1 (101643421): interleukin-13 receptor subunit alpha-1 [K05076]
EPOR (101659086): erythropoietin receptor [K05079]
ERBB2 (101647544): receptor tyrosine-protein kinase erbB-2 [K05083; EC 2.7.10.1]
IGF1R (101643319): insulin-like growth factor 1 receptor [K05087; EC 2.7.10.1]
PDGFRB (101650381): platelet-derived growth factor receptor beta isoform X1 [K05089; EC 2.7.10.1]
CSF1R (101650070): macrophage colony-stimulating factor 1 receptor [K05090; EC 2.7.10.1]
KIT (101663524): mast/stem cell growth factor receptor Kit [K05091; EC 2.7.10.1]
FLT3 (101654556): receptor-type tyrosine-protein kinase FLT3 [K05092; EC 2.7.10.1]
FGFR2 (101658234): fibroblast growth factor receptor 2 isoform X4 [K05093; EC 2.7.10.1]
FGFR3 (101644525): LOW QUALITY PROTEIN: fibroblast growth factor receptor 3 [K05094; EC 2.7.10.1]
FGFR4 (101644075): fibroblast growth factor receptor 4 isoform X1 [K05095; EC 2.7.10.1]
FLT4 (101648303): vascular endothelial growth factor receptor 3 [K05097; EC 2.7.10.1]
MET (101651069): hepatocyte growth factor receptor [K05099; EC 2.7.10.1]
ALK (101657237): ALK tyrosine kinase receptor [K05119; EC 2.7.10.1]
RET (101651034): proto-oncogene tyrosine-protein kinase receptor Ret [K05126; EC 2.7.10.1]
IFNAR1 (101640204): interferon alpha/beta receptor 1 [K05130]
IFNAR2 (101639566): interferon alpha/beta receptor 2 isoform X1 [K05131]
IFNGR1 (101642657): interferon gamma receptor 1 [K05132]
IFNGR2 (101640830): interferon gamma receptor 2 [K05133]
IL6 (101644240): interleukin-6 [K05405]
123522712: interleukin 6 [K05405]
IL12A (101641618): interleukin-12 subunit alpha [K05406]
101650862: interferon alpha [K05414]
IL12B (101650484): interleukin-12 subunit beta [K05425]
IL23A (101661380): interleukin-23 subunit alpha [K05426]
IL5 (101660295): interleukin-5 [K05428]
IL2 (101658181): interleukin-2 [K05429]
IL4 (101653709): interleukin-4 [K05430]
IL7 (101642813): interleukin-7 [K05431]
IL15 (101652010): interleukin-15 isoform X3 [K05433]
EPO (101663716): erythropoietin [K05437]
VEGFA (101655464): vascular endothelial growth factor A [K05448]
VEGFC (101649959): vascular endothelial growth factor C [K05449]
VEGFD (101664676): vascular endothelial growth factor D isoform X1 [K05449]
FLT3LG (101655782): fms-related tyrosine kinase 3 ligand [K05454]
IGF1 (101644114): insulin-like growth factor I isoform X2 [K05459]
HGF (101659919): hepatocyte growth factor isoform X1 [K05460]
KITLG (101644116): kit ligand isoform X1 [K05461]
LAMC1 (101650046): laminin subunit gamma-1 [K05635]
LAMB1 (101659204): laminin subunit beta-1 [K05636]
LAMA1 (101644673): laminin subunit alpha-1 [K05637]
LAMA2 (101656678): laminin subunit alpha-2 isoform X1 [K05637]
NFE2L2 (101660660): nuclear factor erythroid 2-related factor 2 isoform X2 [K05638]
CDH1 (101662126): cadherin-1 [K05689]
CTNNA1 (101641349): catenin alpha-1 [K05691]
CTNNA2 (101652450): catenin alpha-2 isoform X3 [K05691]
FN1 (101653760): fibronectin [K05717]
ITGB1 (101652501): integrin beta-1 isoform X2 [K05719]
PTK2 (101647889): focal adhesion kinase 1 isoform X12 [K05725; EC 2.7.10.2]
PLCB1 (101647679): 1-phosphatidylinositol 4,5-bisphosphate phosphodiesterase beta-1 [K05858; EC 3.1.4.11]
101650582: 1-phosphatidylinositol 4,5-bisphosphate phosphodiesterase beta-2 [K05858; EC 3.1.4.11]
PLCB3 (101651304): 1-phosphatidylinositol 4,5-bisphosphate phosphodiesterase beta-3 isoform X1 [K05858; EC 3.1.4.11]
PLCB4 (101656854): 1-phosphatidylinositol 4,5-bisphosphate phosphodiesterase beta-4 isoform X3 [K05858; EC 3.1.4.11]
PLCG2 (101644253): 1-phosphatidylinositol 4,5-bisphosphate phosphodiesterase gamma-2 [K05859; EC 3.1.4.11]
DLL3 (101643103): delta [K06051]
DLL1 (101659199): delta [K06051]
DLL4 (101664587): delta [K06051]
JAG1 (101645683): protein jagged-1 [K06052]
HES1 (101660711): transcription factor HES-1 [K06054]
HES5 (101649721): transcription factor HES-5 [K06055]
HDAC1 (101664236): histone deacetylase 1 [K06067; EC 3.5.1.98]
HDAC2 (101664320): histone deacetylase 2 [K06067; EC 3.5.1.98]
PTCH1 (101661574): protein patched homolog 1 isoform X1 [K06225]
SMO (101641005): smoothened homolog [K06226]
SUFU (101642336): suppressor of fused homolog isoform X1 [K06229]
GLI3 (101650673): transcriptional activator GLI3 [K06230]
HHIP (101664256): hedgehog interacting protein [K06231]
COL4A1 (101640794): collagen alpha-1(IV) chain [K06237]
COL4A2 (101641415): collagen alpha-2(IV) chain [K06237]
COL4A4 (101643909): collagen alpha-4(IV) chain [K06237]
COL4A3 (101644236): collagen alpha-3(IV) chain [K06237]
COL4A6 (101652633): collagen alpha-6(IV) chain isoform X1 [K06237]
COL4A5 (101653376): collagen alpha-5(IV) chain isoform X3 [K06237]
LAMA5 (101646645): laminin subunit alpha-5 [K06240]
LAMA3 (101656584): LOW QUALITY PROTEIN: laminin subunit alpha-3 [K06240]
LAMA4 (101638457): laminin subunit alpha-4 [K06241]
101657059: laminin subunit beta-2-like [K06243]
LAMB2 (101661367): laminin subunit beta-2 [K06243]
LAMB3 (101651331): laminin subunit beta-3 [K06244]
LAMC2 (101649731): laminin subunit gamma-2 [K06246]
LAMC3 (101658928): laminin subunit gamma-3 [K06247]
ITGA2B (101644908): LOW QUALITY PROTEIN: integrin alpha-IIb [K06476]
ITGA2 (101651459): integrin alpha-2 [K06481]
ITGA3 (101648576): LOW QUALITY PROTEIN: integrin alpha-3 [K06482]
ITGA6 (101663608): integrin alpha-6 [K06485]
ITGAV (101643277): integrin alpha-V [K06487]
RB1 (101646101): retinoblastoma-associated protein isoform X5 [K06618]
ABL1 (101659985): tyrosine-protein kinase ABL1 isoform X1 [K06619; EC 2.7.10.2]
E2F3 (101646404): transcription factor E2F3 [K06620]
123521593: cyclin-dependent kinase 4 inhibitor B-like [K06621]
CDKN1B (101641071): cyclin-dependent kinase inhibitor 1B [K06624]
CDKN1A (101660587): cyclin-dependent kinase inhibitor 1 [K06625]
CCNE1 (101649401): G1/S-specific cyclin-E1 isoform X1 [K06626]
CCNE2 (101651720): G1/S-specific cyclin-E2 [K06626]
CCNA2 (101642639): cyclin-A2 [K06627]
CCNA1 (101657266): cyclin-A1 [K06627]
MDM2 (101658440): E3 ubiquitin-protein ligase Mdm2 isoform X1 [K06643; EC 2.3.2.27]
101652384: deleted in colorectal carcinoma [K06765]
FOXO1 (101661221): forkhead box protein O1 [K07201]
MTOR (101664135): serine/threonine-protein kinase mTOR isoform X1 [K07203; EC 2.7.11.1]
IKBKB (101657011): inhibitor of nuclear factor kappa-B kinase subunit beta [K07209; EC 2.7.11.10]
IKBKG (101648136): NF-kappa-B essential modulator isoform X1 [K07210]
SLC2A1 (101659113): solute carrier family 2, facilitated glucose transporter member 1 [K07299]
ARHGEF12 (101646828): rho guanine nucleotide exchange factor 12 isoform X1 [K07532]
GNB3 (101664254): guanine nucleotide-binding protein G(I)/G(S)/G(T) subunit beta-3 [K07825]
GNG2 (115868702): guanine nucleotide-binding protein G(I)/G(S)/G(O) subunit gamma-2 [K07826]
KRAS (101639926): GTPase KRas isoform X3 [K07827]
101649328: GTPase NRas-like [K07828]
NRAS (101653520): GTPase NRas [K07828]
RALA (101657728): ras-related protein Ral-A [K07834]
RALB (101652430): ras-related protein Ral-B [K07835]
105978518: LOW QUALITY PROTEIN: ras-related protein Ral-B-like [K07835]
RAC2 (101656762): ras-related C3 botulinum toxin substrate 2 [K07860]
RAC3 (101660384): ras-related C3 botulinum toxin substrate 3 [K07861]
RASSF5 (101649790): ras association domain-containing protein 5 [K08015]
ADCY1 (101661014): adenylate cyclase type 1 [K08041; EC 4.6.1.1]
ADCY2 (101645045): adenylate cyclase type 2 [K08042; EC 4.6.1.1]
ADCY3 (101646509): adenylate cyclase type 3 [K08043; EC 4.6.1.1]
ADCY4 (101644952): adenylate cyclase type 4 isoform X1 [K08044; EC 4.6.1.1]
ADCY5 (101646822): adenylate cyclase type 5 [K08045; EC 4.6.1.1]
ADCY6 (101650470): adenylate cyclase type 6 isoform X1 [K08046; EC 4.6.1.1]
ADCY7 (101640587): LOW QUALITY PROTEIN: adenylate cyclase type 7 [K08047; EC 4.6.1.1]
ADCY8 (101652236): adenylate cyclase type 8 isoform X1 [K08048; EC 4.6.1.1]
ADCY9 (101662031): adenylate cyclase type 9 [K08049; EC 4.6.1.1]
HIF1A (101658427): hypoxia-inducible factor 1-alpha [K08268]
RUNX1 (101662179): runt-related transcription factor 1 isoform X1 [K08367]
LPAR5 (101660253): lysophosphatidic acid receptor 5 [K08390]
RXRA (101655182): retinoic acid receptor RXR-alpha [K08524]
RXRB (101641553): retinoic acid receptor RXR-beta [K08525]
RXRG (101661320): retinoic acid receptor RXR-gamma isoform X1 [K08526]
RARA (101643941): retinoic acid receptor alpha isoform X1 [K08527]
RARB (101656479): retinoic acid receptor beta isoform X1 [K08528]
PPARG (101656886): peroxisome proliferator-activated receptor gamma isoform X3 [K08530]
ESR1 (101650948): estrogen receptor [K08550]
ESR2 (101660950): estrogen receptor beta [K08551]
AR (101648320): androgen receptor [K08557]
BIRC5 (115872347): LOW QUALITY PROTEIN: baculoviral IAP repeat-containing protein 5 [K08731]
RALGDS (101654227): ral guanine nucleotide dissociation stimulator [K08732]
APPL1 (101647519): DCC-interacting protein 13 alpha [K08733]
MLH1 (101642555): DNA mismatch repair protein MLH1 [K08734]
MSH2 (101642527): DNA mismatch repair protein MSH2 [K08735]
MSH3 (101645623): DNA mismatch repair protein MSH3 [K08736]
MSH6 (101641592): DNA mismatch repair protein MSH6 [K08737]
101650600: cytochrome c [K08738]
101661288: cytochrome c [K08738]
RALBP1 (101640315): ralA-binding protein 1 [K08773]
TGFA (101659761): protransforming growth factor alpha [K08774]
DAPK2 (101647387): death-associated protein kinase 2 isoform X2 [K08803; EC 2.7.11.1]
101655930: death-associated protein kinase 3 isoform X2 [K08803; EC 2.7.11.1]
DAPK1 (101664079): death-associated protein kinase 1 [K08803; EC 2.7.11.1]
PIM2 (101639577): serine/threonine-protein kinase pim-2 [K08806; EC 2.7.11.1]
101645325: LOW QUALITY PROTEIN: serine/threonine-protein kinase pim-2-like [K08806; EC 2.7.11.1]
ARAF (101648298): serine/threonine-protein kinase A-Raf isoform X1 [K08845; EC 2.7.11.1]
BCR (101649148): breakpoint cluster region protein [K08878; EC 2.7.11.1]
HEY1 (101641049): hairy/enhancer-of-split related with YRPW motif protein 1 [K09091]
HEYL (101641937): hairy/enhancer-of-split related with YRPW motif-like protein isoform X1 [K09091]
HEY2 (101650529): hairy/enhancer-of-split related with YRPW motif protein 2 isoform X2 [K09091]
EPAS1 (101644219): endothelial PAS domain-containing protein 1 [K09095]
ARNT (101657179): aryl hydrocarbon receptor nuclear translocator isoform X1 [K09097]
NCOA1 (101655793): nuclear receptor coactivator 1 isoform X2 [K09101; EC 2.3.1.48]
CCDC6 (101648023): coiled-coil domain-containing protein 6 [K09288]
NCOA4 (101652475): nuclear receptor coactivator 4 [K09289]
TPM3 (101654867): tropomyosin 3 [K09290]
TPR (101655135): nucleoprotein TPR isoform X1 [K09291]
TFG (101638784): protein TFG [K09292]
PAX8 (101641537): paired box protein Pax-8 isoform X1 [K09293]
NKX3-1 (101657224): homeobox protein Nkx-3.1 [K09348]
E2F2 (101661819): transcription factor E2F2 [K09389]
SPI1 (123521788): transcription factor PU.1 [K09438]
MITF (101660986): microphthalmia-associated transcription factor [K09455]
HSP90B1 (101642841): endoplasmin [K09487]
101656459: LOW QUALITY PROTEIN: endoplasmin-like [K09487]
EGLN2 (101648186): prolyl hydroxylase EGLN2 isoform X1 [K09592; EC 1.14.11.29]
EGLN3 (101652145): prolyl hydroxylase EGLN3 [K09592; EC 1.14.11.29]
EGLN1 (101658280): egl nine homolog 1 [K09592; EC 1.14.11.29]
AGT (101653271): angiotensinogen [K09821]
TRAF4 (101653562): TNF receptor-associated factor 4 [K09848]
TRAF5 (101655200): TNF receptor-associated factor 5 [K09849]
RASSF1 (101663982): ras association domain-containing protein 1 [K09850]
CXCL8 (101664548): interleukin-8 [K10030]
CXCL12 (101643882): stromal cell-derived factor 1 [K10031]
RUNX1T1 (101656846): protein CBFA2T1 isoform X1 [K10053]
PML (101659033): protein PML isoform X1 [K10054; EC 2.3.2.-]
ZBTB16 (101644822): zinc finger and BTB domain-containing protein 16 [K10055]
JUP (105979032): junction plakoglobin [K10056]
PMAIP1 (101657818): phorbol-12-myristate-13-acetate-induced protein 1 isoform X2 [K10131]
BBC3 (101659338): bcl-2-binding component 3 [K10132]
DDB2 (101659849): DNA damage-binding protein 2 isoform X1 [K10140]
CCND2 (101657079): G1/S-specific cyclin-D2 [K10151]
CCND3 (101639447): G1/S-specific cyclin-D3 [K10152]
KEAP1 (101663172): kelch-like ECH-associated protein 1 [K10456]
ZBTB17 (101658794): zinc finger and BTB domain-containing protein 17 isoform X1 [K10500]
PTCH2 (101662403): patched 2 [K11101]
TERT (101656544): telomerase reverse transcriptase [K11126; EC 2.7.7.49]
JAK1 (101664197): tyrosine-protein kinase JAK1 isoform X1 [K11217; EC 2.7.10.2]
JAK3 (101641163): tyrosine-protein kinase JAK3 [K11218; EC 2.7.10.2]
STAT1 (101650838): signal transducer and activator of transcription 1-alpha/beta [K11220]
STAT2 (101661602): signal transducer and activator of transcription 2 isoform X1 [K11221]
STAT4 (101651148): signal transducer and activator of transcription 4 [K11222]
101661325: signal transducer and activator of transcription 5A [K11223]
101661010: signal transducer and activator of transcription 5B [K11224]
STAT6 (101655836): signal transducer and activator of transcription 6 isoform X3 [K11225]
NCOA3 (101638961): nuclear receptor coactivator 3 isoform X2 [K11256; EC 2.3.1.48]
PTGS2 (101653785): prostaglandin G/H synthase 2 [K11987; EC 1.14.99.1]
SHH (101639628): sonic hedgehog protein [K11988]
ARHGEF11 (101648111): rho guanine nucleotide exchange factor 11 isoform X1 [K12331]
RASGRP2 (101660297): RAS guanyl-releasing protein 2 [K12361]
RASGRP3 (101664472): ras guanyl-releasing protein 3 [K12362]
RASGRP4 (101646752): RAS guanyl-releasing protein 4 [K12363]
NOS2 (101657111): nitric oxide synthase, inducible [K13241; EC 1.14.13.39]
TGFB1 (101650988): transforming growth factor beta-1 proprotein [K13375]
TGFB2 (101639819): transforming growth factor beta-2 proprotein isoform X2 [K13376]
TGFB3 (101642513): transforming growth factor beta-3 proprotein [K13377]
IGF2 (101657076): insulin-like growth factor II [K13769]
BAK1 (101656097): bcl-2 homologous antagonist/killer [K14021]
EML4 (101648328): echinoderm microtubule-associated protein-like 4 [K15420]
ARNT2 (101644469): aryl hydrocarbon receptor nuclear translocator 2 [K15589]
101655890: baculoviral IAP repeat-containing protein 2/3 [K16060]
101659133: baculoviral IAP repeat-containing protein 2/3 [K16060]
115869468: baculoviral IAP repeat-containing protein 2/3 [K16060]
BIRC7 (101642525): baculoviral IAP repeat-containing protein 7 isoform X1 [K16061]
115870648: LOW QUALITY PROTEIN: baculoviral IAP repeat-containing protein 7-like [K16061]
BCL2L11 (101663725): bcl-2-like protein 11 isoform X2 [K16341]
EDN1 (101649218): endothelin-1 [K16366]
GLI1 (101653117): zinc finger protein GLI1 [K16797]
GLI2 (101651805): zinc finger protein GLI2 isoform X1 [K16798]
VEGFB (101650383): vascular endothelial growth factor B [K16858]
PGF (101654245): placenta growth factor [K16859]
PDGFB (101642424): platelet-derived growth factor subunit B [K17386]
ROCK2 (101646611): rho-associated protein kinase 2 isoform X1 [K17388; EC 2.7.11.39]
E2F1 (101660509): transcription factor E2F1 [K17454]
FGF1 (101654974): fibroblast growth factor 1 [K18496]
FGF2 (101640090): fibroblast growth factor 2 [K18497]
KIF7 (101651796): kinesin family member 7 [K18806]
PLEKHG5 (101645630): pleckstrin homology domain-containing family G member 5 [K19464]
PRKCB (101657103): protein kinase C beta type [K19662; EC 2.7.11.13]
PRKCG (101651846): protein kinase C gamma type [K19663; EC 2.7.11.13]
NOTCH2 (101648334): neurogenic locus notch homolog protein 2 [K20994]
NOTCH3 (101662942): neurogenic locus notch homolog protein 3 [K20995]
NOTCH4 (101647029): neurogenic locus notch homolog protein 4 [K20996]
BMP2 (101648616): bone morphogenetic protein 2 [K21283]
JAG2 (101645900): jagged-2 [K21635]
TXNRD1 (101641600): thioredoxin reductase 1, cytoplasmic [K22182; EC 1.8.1.9]
TXNRD3 (101641613): thioredoxin reductase 3 [K22182; EC 1.8.1.9]
TXNRD2 (101653221): thioredoxin reductase 2, mitochondrial [K22182; EC 1.8.1.9]
FGF23 (101659280): fibroblast growth factor 23 [K22428]
FGF21 (101645758): fibroblast growth factor 21 [K22429]
FGF19 (101657770): fibroblast growth factor 19 [K22603]
SMAD3 (105979476): mothers against decapentaplegic homolog 3 [K23605]
101649025: glutathione S-transferase P-like [K23790; EC 2.5.1.18]
101649339: glutathione S-transferase P [K23790; EC 2.5.1.18]
101652001: glutathione S-transferase P-like [K23790; EC 2.5.1.18]
